Glycolysis / Gluconeogenesis - Burkholderia sp. YI23
KEGG pathway byi00010
Organism: Burkholderia sp. YI23 (Prokaryotes > Bacteria > Betaproteobacteria > Burkholderia)
The steps and any description are KEGG's general ones. This genome's genes are matched to them by orthology.
Class: Metabolism > Carbohydrate metabolism

## Gluconeogenesis, oxaloacetate => fructose-6P (module M00003, complete in this genome)
1. Oxaloacetate => Phosphoenolpyruvate. GTP + Oxaloacetate <=> GDP + Phosphoenolpyruvate + CO2 (R00431, EC 4.1.1.32). Catalysed by phosphoenolpyruvate carboxykinase (GTP): BYI23_A000150. Alternatively: ITP + Oxaloacetate <=> IDP + Phosphoenolpyruvate + CO2 (R00726, EC 4.1.1.32). Catalysed by phosphoenolpyruvate carboxykinase (GTP): BYI23_A000150.
2. Phosphoenolpyruvate <=> 2-Phospho-D-glycerate. 2-Phospho-D-glycerate <=> Phosphoenolpyruvate + H2O (R00658, EC 4.2.1.11). Catalysed by enolase 1/2/3: BYI23_A017620, BYI23_C005560, BYI23_D015360.
3. 2-Phospho-D-glycerate <=> 3-Phospho-D-glycerate (R01518, EC 5.4.2.11). Catalysed by 2,3-bisphosphoglycerate-dependent phosphoglycerate mutase: BYI23_A002040; 2,3-bisphosphoglycerate-dependent phosphoglycerate mutase: BYI23_A003330.
4. 3-Phospho-D-glycerate <=> 3-Phospho-D-glyceroyl phosphate. ATP + 3-Phospho-D-glycerate <=> ADP + 3-Phospho-D-glyceroyl phosphate (R01512, EC 2.7.2.3). Catalysed by phosphoglycerate kinase: BYI23_A004680.
5. 3-Phospho-D-glyceroyl phosphate <=> D-Glyceraldehyde 3-phosphate. D-Glyceraldehyde 3-phosphate + Orthophosphate + NAD+ <=> 3-Phospho-D-glyceroyl phosphate + NADH + H+ (R01061, EC 1.2.1.12). Catalysed by glyceraldehyde 3-phosphate dehydrogenase (phosphorylating): BYI23_A022110.
6. D-Glyceraldehyde 3-phosphate <=> Glycerone phosphate (R01015, EC 5.3.1.1). Catalysed by triosephosphate isomerase (TIM): BYI23_A017030.
7. Glycerone phosphate + D-Glyceraldehyde 3-phosphate <=> D-Fructose 1,6-bisphosphate. D-Fructose 1,6-bisphosphate <=> Glycerone phosphate + D-Glyceraldehyde 3-phosphate (R01068, EC 4.1.2.13). Catalysed by fructose-bisphosphate aldolase, class I: BYI23_D009890; fructose-bisphosphate aldolase, class II: BYI23_A004700, BYI23_B014360.
8. D-Fructose 1,6-bisphosphate => D-Fructose 6-phosphate. D-Fructose 1,6-bisphosphate + H2O <=> D-Fructose 6-phosphate + Orthophosphate (R00762, EC 3.1.3.11). Catalysed by fructose-1,6-bisphosphatase I / sedoheptulose-1,7-bisphosphatase: BYI23_B014330; fructose-1,6-bisphosphatase I: BYI23_A006740.

## Pyruvate oxidation, pyruvate => acetyl-CoA (module M00307, complete in this genome)
1. Pyruvate + Thiamin diphosphate => 2-(alpha-Hydroxyethyl)thiamine diphosphate. Pyruvate + Thiamin diphosphate <=> 2-(alpha-Hydroxyethyl)thiamine diphosphate + CO2 (R00014, EC 1.2.4.1). Catalysed by pyruvate dehydrogenase E1 component: BYI23_B003530, BYI23_A009040.
2. 2-(alpha-Hydroxyethyl)thiamine diphosphate + Enzyme N6-(lipoyl)lysine <=> [Dihydrolipoyllysine-residue acetyltransferase] S-acetyldihydrolipoyllysine + Thiamin diphosphate (R03270, EC 1.2.4.1). Catalysed by pyruvate dehydrogenase E1 component: BYI23_B003530, BYI23_A009040.
3. [Dihydrolipoyllysine-residue acetyltransferase] S-acetyldihydrolipoyllysine <=> Acetyl-CoA + Enzyme N6-(dihydrolipoyl)lysine. Acetyl-CoA + Enzyme N6-(dihydrolipoyl)lysine <=> CoA + [Dihydrolipoyllysine-residue acetyltransferase] S-acetyldihydrolipoyllysine (R02569, EC 2.3.1.12). Catalysed by pyruvate dehydrogenase E2 component (dihydrolipoyllysine-residue acetyltransferase): BYI23_D011430, BYI23_A009050.
* Alternative to steps 1-3: Pyruvate => Acetyl-CoA. Pyruvate + CoA + NAD+ <=> Acetyl-CoA + CO2 + NADH + H+ (R00209, EC 1.2.1.104). Catalysed by pyruvate dehydrogenase E1 component: BYI23_B003530, BYI23_A009040; dihydrolipoyl dehydrogenase: BYI23_D010890, BYI23_B014740, BYI23_B007170, BYI23_A016170, BYI23_A009060; pyruvate dehydrogenase E2 component (dihydrolipoyllysine-residue acetyltransferase): BYI23_D011430, BYI23_A009050.
4. Enzyme N6-(dihydrolipoyl)lysine <=> Enzyme N6-(lipoyl)lysine. Enzyme N6-(dihydrolipoyl)lysine + NAD+ <=> Enzyme N6-(lipoyl)lysine + NADH + H+ (R07618, EC 1.8.1.4). Catalysed by dihydrolipoyl dehydrogenase: BYI23_D010890, BYI23_B014740, BYI23_B007170, BYI23_A016170, BYI23_A009060.

## Glycolysis (Embden-Meyerhof pathway), glucose => pyruvate (module M00001, partly present)
1. alpha-D-Glucose => alpha-D-Glucose 6-phosphate. ATP + alpha-D-Glucose <=> ADP + alpha-D-Glucose 6-phosphate (R01786, EC 2.7.1.2). Catalysed by glucokinase: BYI23_A007240. Alternatively: Polyphosphate + alpha-D-Glucose <=> Polyphosphate + alpha-D-Glucose 6-phosphate (R02189, EC 2.7.1.63). Catalysed by polyphosphate glucokinase: BYI23_B007290.
2. alpha-D-Glucose 6-phosphate <=> D-Fructose 6-phosphate (R13199, EC 5.3.1.9). Catalysed by glucose-6-phosphate isomerase: BYI23_A012220.
3. D-Fructose 6-phosphate => D-Fructose 1,6-bisphosphate. Reaction R00756 or R05805. No gene is listed for this step.
4. D-Fructose 1,6-bisphosphate <=> Glycerone phosphate + D-Glyceraldehyde 3-phosphate. Reaction R01068 (BYI23_D009890, BYI23_A004700, BYI23_B014360), as in step 7 of module M00003.
5. Glycerone phosphate <=> D-Glyceraldehyde 3-phosphate. Reaction R01015 (BYI23_A017030), as in step 6 of module M00003.
6. D-Glyceraldehyde 3-phosphate <=> 3-Phospho-D-glyceroyl phosphate. Reaction R01061 (BYI23_A022110), as in step 5 of module M00003.
7. 3-Phospho-D-glyceroyl phosphate <=> 3-Phospho-D-glycerate. Reaction R01512 (BYI23_A004680), as in step 4 of module M00003.
8. 3-Phospho-D-glycerate <=> 2-Phospho-D-glycerate. Reaction R01518 (BYI23_A002040, BYI23_A003330), as in step 3 of module M00003.
9. 2-Phospho-D-glycerate <=> Phosphoenolpyruvate. Reaction R00658 (BYI23_A017620, BYI23_C005560, BYI23_D015360), as in step 2 of module M00003.
10. Phosphoenolpyruvate => Pyruvate. ATP + Pyruvate <=> ADP + Phosphoenolpyruvate (R00200, EC 2.7.1.40). Catalysed by pyruvate kinase: BYI23_A004690, BYI23_D015370.

## Further reactions
* alpha-D-Glucose <=> beta-D-Glucose (R01602, EC 5.1.3.3). Catalysed by aldose 1-epimerase: BYI23_D007380, BYI23_D008930, BYI23_A022230, BYI23_B006640.
* beta-D-Glucose => beta-D-Glucose 6-phosphate. ATP + beta-D-Glucose <=> ADP + beta-D-Glucose 6-phosphate (R01600, EC 2.7.1.2). Catalysed by glucokinase: BYI23_A007240.
* beta-D-Glucose => beta-D-Glucose 6-phosphate. Polyphosphate + beta-D-Glucose <=> Polyphosphate + beta-D-Glucose 6-phosphate (R02187, EC 2.7.1.63). Catalysed by polyphosphate glucokinase: BYI23_B007290.
* alpha-D-Glucose 6-phosphate <=> beta-D-Glucose 6-phosphate (R02739, EC 5.3.1.9). Catalysed by glucose-6-phosphate isomerase: BYI23_A012220.
* alpha-D-Glucose 6-phosphate <=> beta-D-Fructose 6-phosphate (R02740, EC 5.3.1.9). Catalysed by glucose-6-phosphate isomerase: BYI23_A012220.
* Pyruvate <=> Phosphoenolpyruvate. ATP + Pyruvate + H2O <=> AMP + Phosphoenolpyruvate + Orthophosphate (R00199, EC 2.7.9.2). Catalysed by pyruvate, water dikinase: BYI23_A010760.
* Acetyl-CoA => Acetate. ATP + Acetate + CoA <=> ADP + Acetyl-CoA + Orthophosphate (R00229, EC 6.2.1.13). Catalysed by acetate---CoA ligase (ADP-forming): BYI23_C004550.
* Acetate => Acetyl-CoA. ATP + Acetate + CoA <=> AMP + Diphosphate + Acetyl-CoA (R00235, EC 6.2.1.1). Catalysed by acetyl-CoA synthetase: BYI23_A009340, BYI23_D005770, BYI23_B010190, BYI23_D013080.
* Acetaldehyde <=> Acetate. Acetaldehyde + NAD+ + H2O <=> Acetate + NADH + H+ (R00710, EC 1.2.1.3). Catalysed by aldehyde dehydrogenase (NAD+): BYI23_B010500, BYI23_A020160, BYI23_C009740, BYI23_C012780, BYI23_C009260, BYI23_C012180, BYI23_C010710, BYI23_D005810, badh (BYI23_B006120), BYI23_E003810.
* Acetaldehyde <=> Acetate. Acetaldehyde + NADP+ + H2O <=> Acetate + NADPH + H+ (R00711, EC 1.2.1.-). Catalysed by aldehyde dehydrogenase: BYI23_D009060.
* Ethanol <=> Acetaldehyde. Ethanol + NADP+ <=> Acetaldehyde + NADPH + H+ (R00746, EC 1.1.1.2). Catalysed by alcohol dehydrogenase (NADP+): BYI23_C006170; alcohol dehydrogenase (NADP+): BYI23_D010160.
* Ethanol <=> Acetaldehyde. Ethanol + NAD+ <=> Acetaldehyde + NADH + H+ (R00754, EC 1.1.1.1). Catalysed by S-(hydroxymethyl)glutathione dehydrogenase / alcohol dehydrogenase: BYI23_A004960, BYI23_C000340, BYI23_C000650; alcohol dehydrogenase, propanol-preferring: BYI23_B006770.
* D-Glucose 1-phosphate <=> alpha-D-Glucose 6-phosphate (R00959, EC 5.4.2.2). Catalysed by phosphomannomutase / phosphoglucomutase: BYI23_A020350.
* D-Glucose => alpha-D-Glucose 6-phosphate. Protein N(pi)-phospho-L-histidine + D-Glucose <=> Protein histidine + alpha-D-Glucose 6-phosphate (R02738, EC 2.7.1.199). Catalysed by glucose PTS system EIICB or EIICBA component: BYI23_D006220.
* Ethanol <=> Acetaldehyde. Ethanol + 2 Ferricytochrome c <=> 2 Ferrocytochrome c + Acetaldehyde + 2 H+ (R05198, EC 1.1.2.8). Catalysed by alcohol dehydrogenase (cytochrome c): BYI23_D007680, BYI23_B010140.
* Ethanol => Acetaldehyde. Ethanol + Ubiquinone <=> Acetaldehyde + Ubiquinol (R09479, EC 1.1.5.5). Catalysed by alcohol dehydrogenase (quinone), cytochrome c subunit: BYI23_D008040.

## Modules complete in this genome
* Glycolysis, core module involving three-carbon compounds (M00002)
* Gluconeogenesis, oxaloacetate => fructose-6P (M00003)
* Pyruvate oxidation, pyruvate => acetyl-CoA (M00307)
